Organism: Thioflavicoccus mobilis 8321, genome GCF_000327045.1 (Gammaproteobacteria); 8 of 10 orthologous groups of one pathway present.

- AcoB, Pyruvate/2-oxoglutarate/acetoin dehydrogenase complex, dehydrogenase (E1) component, beta subunit (COG0022; EC 1.2.4.1): THIMO_RS08105 (WP_015280617.1, 325 aa)
  N(6)-[(R)-lipoyl]-L-lysyl-[protein] + pyruvate + H(+) = N(6)-[(R)-S(8)-acetyldihydrolipoyl]-L-lysyl-[protein] + CO2
- AceF, Pyruvate/2-oxoglutarate dehydrogenase complex, dihydrolipoamide acyltransferase (E2) component (COG0508; EC 2.3.1.12): THIMO_RS03260 (WP_015279667.1, 424 aa), THIMO_RS05165 (WP_015280034.1, 580 aa), THIMO_RS05170 (WP_015280035.1, 457 aa)
  N(6)-[(R)-dihydrolipoyl]-L-lysyl-[protein] + acetyl-CoA = N(6)-[(R)-S(8)-acetyldihydrolipoyl]-L-lysyl-[protein] + CoA
- PorA, Pyruvate:ferredoxin oxidoreductase or related 2-oxoacid:ferredoxin oxidoreductase, alpha subunit (COG0674; EC 1.2.7.1): THIMO_RS01205 (WP_015279272.1, 388 aa), THIMO_RS06740 (WP_015280342.1, 1193 aa)
  2 oxidized [2Fe-2S]-[ferredoxin] + pyruvate + CoA = 2 reduced [2Fe-2S]-[ferredoxin] + acetyl-CoA + CO2 + H(+)
- PorB, Pyruvate:ferredoxin oxidoreductase or related 2-oxoacid:ferredoxin oxidoreductase, beta subunit (COG1013; EC 1.2.7.1): THIMO_RS01210 (WP_015279273.1, 333 aa), THIMO_RS06740 (WP_015280342.1, 1193 aa)
  2 oxidized [2Fe-2S]-[ferredoxin] + pyruvate + CoA = 2 reduced [2Fe-2S]-[ferredoxin] + acetyl-CoA + CO2 + H(+)
- PorG, Pyruvate:ferredoxin oxidoreductase or related 2-oxoacid:ferredoxin oxidoreductase, gamma subunit (COG1014; EC 1.2.7.1): THIMO_RS01215 (WP_015279274.1, 190 aa), THIMO_RS06740 (WP_015280342.1, 1193 aa)
  2 oxidized [2Fe-2S]-[ferredoxin] + pyruvate + CoA = 2 reduced [2Fe-2S]-[ferredoxin] + acetyl-CoA + CO2 + H(+)
- AcoA, TPP-dependent pyruvate or acetoin dehydrogenase subunit alpha (COG1071; EC 1.2.4.1): THIMO_RS08110 (WP_015280618.1, 321 aa)
  N(6)-[(R)-lipoyl]-L-lysyl-[protein] + pyruvate + H(+) = N(6)-[(R)-S(8)-acetyldihydrolipoyl]-L-lysyl-[protein] + CO2
- PorD, Pyruvate:ferredoxin oxidoreductase or related 2-oxoacid:ferredoxin oxidoreductase, delta subunit (COG1144; EC 1.2.7.1): THIMO_RS00730 (WP_015279176.1, 653 aa), THIMO_RS01100 (WP_015279251.1, 302 aa)
  2 oxidized [2Fe-2S]-[ferredoxin] + pyruvate + CoA = 2 reduced [2Fe-2S]-[ferredoxin] + acetyl-CoA + CO2 + H(+)
- AceE, Pyruvate dehydrogenase complex, dehydrogenase (E1) component (COG2609; EC 1.2.4.1): THIMO_RS05175 (WP_015280036.1, 884 aa)
  N(6)-[(R)-lipoyl]-L-lysyl-[protein] + pyruvate + H(+) = N(6)-[(R)-S(8)-acetyldihydrolipoyl]-L-lysyl-[protein] + CO2
Not found in this genome: PflD (COG1882), PDC1 (COG3961)

Pathway or system: Pyruvate oxidation.
